Pathway: Nicotinate and nicotinamide metabolism - Lemur catta (Ring-tailed lemur)
KEGG pathway lcat00760
Organism: Lemur catta (Ring-tailed lemur) (Eukaryotes > Animals > Mammals > Primates)
The steps and any description are KEGG's general ones. This genome's genes are matched to them by orthology.
Class: Metabolism > Metabolism of cofactors and vitamins

## NAD biosynthesis, aspartate => quinolinate => NAD (module M00115, partly present)
1. L-Aspartate => Iminoaspartate. L-Aspartate + NAD+ <=> Iminoaspartate + NADH + H+ (R07410, EC 1.4.1.21). Catalysed by aspartate dehydrogenase: ASPDH (123623775). Alternatively: L-Aspartate + NADP+ <=> Iminoaspartate + NADPH + H+ (R07407, EC 1.4.1.21). Catalysed by aspartate dehydrogenase: ASPDH.
2. Iminoaspartate => Quinolinate. Reaction R04292. No gene is listed for this step.
3. Quinolinate => Nicotinate D-ribonucleotide. Nicotinate D-ribonucleotide + Diphosphate + CO2 <=> Quinolinate + 5-Phospho-alpha-D-ribose 1-diphosphate (R03348, EC 2.4.2.19). Catalysed by nicotinate-nucleotide pyrophosphorylase (carboxylating): QPRT (123632746).
4. Nicotinate D-ribonucleotide <=> Deamino-NAD+. ATP + Nicotinate D-ribonucleotide <=> Diphosphate + Deamino-NAD+ (R03005, EC 2.7.7.1, 2.7.7.18). Catalysed by nicotinamide mononucleotide adenylyltransferase: NMNAT2 (123627029), NMNAT3 (123629922), NMNAT1 (123634499).
5. Deamino-NAD+ => NAD+. ATP + Deamino-NAD+ + L-Glutamine + H2O <=> AMP + Diphosphate + NAD+ + L-Glutamate (R00257, EC 6.3.5.1). Catalysed by NAD+ synthase (glutamine-hydrolysing): NADSYN1 (123642789).

## Further reactions
  Nicotinate D-ribonucleotide <=> Nicotinate. Nicotinate D-ribonucleotide + Diphosphate + ADP + Orthophosphate <=> Nicotinate + 5-Phospho-alpha-D-ribose 1-diphosphate + ATP + H2O + H+ (R01724, EC 6.3.4.21). Catalysed by nicotinate phosphoribosyltransferase: NAPRT (123644908).
  Nicotinate D-ribonucleotide => Nicotinate D-ribonucleoside. Nicotinate D-ribonucleotide + H2O <=> Nicotinate D-ribonucleoside + Orthophosphate (R03346, EC 3.1.3.5). Catalysed by 5'-nucleotidase: NT5M (123621083), NT5C1A (123635713), NT5C1B (123636616), NT5DC4 (123637456), NT5C2 (123650068), NT5C (123650779); 5'-nucleotidase: NT5E (123633040).
  Nicotinate D-ribonucleoside <=> Nicotinate. Nicotinate D-ribonucleoside + Orthophosphate <=> Nicotinate + alpha-D-Ribose 1-phosphate + H+ (R02295, EC 2.4.2.1). Catalysed by purine-nucleoside phosphorylase: PNP (123621493).
  Nicotinate D-ribonucleoside => Nicotinate D-ribonucleotide. Nicotinate D-ribonucleotide + ADP <=> Nicotinate D-ribonucleoside + ATP (R03347, EC 2.7.1.173). Catalysed by nicotinamide/nicotinate riboside kinase: NMRK2 (123633769), NMRK1 (123646003).
  Deamino-NAD+ => Nicotinate D-ribonucleotide. Deamino-NAD+ + H2O <=> AMP + Nicotinate D-ribonucleotide (R03004, EC 3.6.1.22, 3.6.1.9). Catalysed by ectonucleotide pyrophosphatase/phosphodiesterase family member 1/3: ENPP3 (123633266), ENPP1 (123633270); NAD+ diphosphatase: NUDT12 (123648663), NUDT13 (123650362).
  NAD+ => Nicotinamide. NAD+ + H2O <=> Nicotinamide + ADP-ribose (R00102, EC 3.2.2.6). Catalysed by ADP-ribosyl cyclase 1: CD38 (123637315); ADP-ribosyl cyclase 2: BST1 (123637314); NAD(+) hydrolase SARM1: SARM1 (123620285).
  Nicotinamide => 1-Methylnicotinamide. S-Adenosyl-L-methionine + Nicotinamide + H+ <=> S-Adenosyl-L-homocysteine + 1-Methylnicotinamide (R01269, EC 2.1.1.1). Catalysed by nicotinamide N-methyltransferase: NNMT (123641650).
  1-Methylnicotinamide => N1-Methyl-4-pyridone-5-carboxamide. 1-Methylnicotinamide + Oxygen + H2O <=> N1-Methyl-4-pyridone-5-carboxamide + Hydrogen peroxide + H+ (R04085, EC 1.2.3.1). Catalysed by aldehyde oxidase: 123643320, 123643621, 123643919.
  1-Methylnicotinamide => N1-Methyl-2-pyridone-5-carboxamide. 1-Methylnicotinamide + Oxygen + H2O <=> N1-Methyl-2-pyridone-5-carboxamide + Hydrogen peroxide + H+ (R08408, EC 1.2.3.1). Catalysed by aldehyde oxidase: 123643320, 123643621, 123643919.
  NAD+ => Nicotinamide D-ribonucleotide. NAD+ + H2O <=> AMP + Nicotinamide D-ribonucleotide (R00103, EC 3.6.1.22, 3.6.1.9). Catalysed by ectonucleotide pyrophosphatase/phosphodiesterase family member 1/3: ENPP3, ENPP1; NAD+ diphosphatase: NUDT12, NUDT13.
  Nicotinamide D-ribonucleotide <=> NAD+. ATP + Nicotinamide D-ribonucleotide <=> Diphosphate + NAD+ (R00137, EC 2.7.7.1, 2.7.7.18). Catalysed by nicotinamide mononucleotide adenylyltransferase: NMNAT2, NMNAT3, NMNAT1.
  NAD+ => NADP+. ATP + NAD+ <=> ADP + NADP+ (R00104, EC 2.7.1.23). Catalysed by NAD+ kinase: NADK (123636001), NADK2 (123648101).
  NADP+ => Nicotinamide. NADP+ + Nicotinate <=> Nicotinamide + Nicotinic acid adenine dinucleotide phosphate (R00119, EC 2.4.99.20). Catalysed by ADP-ribosyl cyclase 1: CD38; ADP-ribosyl cyclase 2: BST1.
  NAD+ => Nicotinamide. NAD+ + Histone N6-acetyl-L-lysine + H2O <=> Nicotinamide + Histone-L-lysine + O-Acetyl-ADP-ribose + H+ (R10633, EC 2.3.1.286). Catalysed by NAD-dependent protein deacetylase sirtuin 1: SIRT1 (123649770); NAD-dependent protein deacetylase sirtuin 2: SIRT2 (123624356); NAD-dependent protein deacetylase sirtuin 3: SIRT3 (123642989); NAD-dependent protein deacetylase/lipoamidase sirtuin 4: SIRT4 (123625935); NAD-dependent protein deacetylase sirtuin 5: 123622530, SIRT5 (123638281); NAD-dependent protein deacetylase sirtuin 6: SIRT6 (123633897); NAD-dependent protein deacetylase sirtuin 7: SIRT7 (123650710).
  NAD+ => Nicotinamide. NAD+ + Protein N6-acetyl-L-lysine + H2O <=> Nicotinamide + Protein lysine + O-Acetyl-ADP-ribose + H+ (R10634, EC 2.3.1.286). Catalysed by NAD-dependent protein deacetylase sirtuin 1: SIRT1; NAD-dependent protein deacetylase sirtuin 2: SIRT2; NAD-dependent protein deacetylase sirtuin 3: SIRT3; NAD-dependent protein deacetylase/lipoamidase sirtuin 4: SIRT4; NAD-dependent protein deacetylase sirtuin 5: 123622530, SIRT5; NAD-dependent protein deacetylase sirtuin 6: SIRT6; NAD-dependent protein deacetylase sirtuin 7: SIRT7.
  NAD+ <=> NADP+. NADPH + NAD+ + H+ <=> NADP+ + NADH + H+ (R13176, EC 7.1.1.1). Catalysed by proton-translocating NAD(P)+ transhydrogenase: NNT (123648413).
  Nicotinamide D-ribonucleotide <=> Nicotinamide. Nicotinamide D-ribonucleotide + Diphosphate <=> Nicotinamide + 5-Phospho-alpha-D-ribose 1-diphosphate (R01271, EC 2.4.2.12). Catalysed by nicotinamide phosphoribosyltransferase: NAMPT (123647729).
  Nicotinamide D-ribonucleotide => Nicotinamide-beta-riboside. Nicotinamide D-ribonucleotide + H2O <=> Nicotinamide-beta-riboside + Orthophosphate (R02323, EC 3.1.3.5). Catalysed by 5'-nucleotidase: NT5M, NT5C1A, NT5C1B, NT5DC4, NT5C2, NT5C; 5'-nucleotidase: NT5E.
  Nicotinamide-beta-riboside <=> Nicotinamide. Nicotinamide-beta-riboside + Orthophosphate <=> Nicotinamide + alpha-D-Ribose 1-phosphate (R02294, EC 2.4.2.1). Catalysed by purine-nucleoside phosphorylase: PNP.
  Nicotinamide-beta-riboside => Nicotinamide D-ribonucleotide. ATP + Nicotinamide-beta-riboside <=> ADP + Nicotinamide D-ribonucleotide (R02324, EC 2.7.1.22). Catalysed by nicotinamide/nicotinate riboside kinase: NMRK2, NMRK1.

## Compounds on the reference map, across all species
NAD+; NADP+; Pyruvate; Succinate; L-Aspartate; Glycerone phosphate; Fumarate; Nicotinamide; Propanoate; Succinate semialdehyde; Nicotinate; 4-Aminobutanoate; Nicotinamide D-ribonucleotide; Nicotine; Deamino-NAD+; 2,3-Dimethylmaleate; 6-Hydroxynicotinate; (S)-6-Hydroxynicotine; 2,5-Dihydroxypyridine; Nicotinate D-ribonucleotide; 6-Hydroxypseudooxynicotine; Maleic acid; Maleamate; Methylitaconate; 1-Methylnicotinamide; 2-Methyleneglutarate; (R)-6-Hydroxynicotine; 2,6-Dihydroxypyridine; Nicotinamide-beta-riboside; 2,3,6-Trihydroxypyridine; (2R,3S)-2,3-Dimethylmalate; Quinolinate; 6-Oxo-1,4,5,6-tetrahydronicotinate; Nicotinurate; Iminoaspartate; Nicotinate D-ribonucleoside; N1-Methyl-2-pyridone-5-carboxamide; N1-Methyl-4-pyridone-5-carboxamide; 1-Methylpyrrolinium; 2,6-Dihydroxynicotinate; 2,6-Dihydroxypseudooxynicotine; 4-Methylaminobutyrate; 2,6-Dihydroxy-N-methylmyosmine; Blue pigment; 2-Formylglutarate; (R)-Nicotine; (S)-2-(Hydroxymethyl)glutarate; N-Formylmaleamic acid; 4-Oxo-1-(3-pyridyl)-1-butanone; 3-Succinoylpyridine; 6-Hydroxy-3-succinoylpyridine; Pseudooxynicotine; 3,3'-Bipyridine-2,2',5,5',6,6'-hexol; N-Methylmyosmine; 5-(6-Hydroxypyridin-3-yl)-1-methyl-3,4-dihydro-2H-pyrrol-1-ium

## Modules complete in this genome
  NAD biosynthesis, tryptophan => quinolinate => NAD (M00912)

## Related pathways
  Citrate cycle (TCA cycle); Alanine, aspartate and glutamate metabolism; Tryptophan metabolism; Pyruvate metabolism; C5-Branched dibasic acid metabolism
